L-lysine degradation via saccharopine pathway in Sphingobium scionense

Class: Amino-acid degradation. Proteins placed by automatic annotation (unreviewed entries).

Sub-pathway: glutaryl-CoA from L-lysine
Step 6 of 6: dihydrolipoyllysine-residue succinyltransferase (EC 2.3.1.61). Genes: GGQ90_002529 (A0A7W6LQP2)
  N(6)-[(R)-dihydrolipoyl]-L-lysyl-[protein] + succinyl-CoA = N(6)-[(R)-S(8)-succinyldihydrolipoyl]-L-lysyl-[protein] + CoA [RHEA:15213]
